One subsystem of EMBL GEMs Salsuginibacillus kocurii DSM 18087, a genome-scale metabolic model of Salsuginibacillus kocurii DSM 18087: 9 reactions and 12 genes.
The model file names no subsystems; reactions are grouped by the subsystem or pathway that their identifiers have in BiGG, VMH, KEGG or MetaCyc, so a group may be only a fragment of its pathway.

1. D-serine dehydrogenase
   NADP+ + D-Serine <=> 2-Aminomalonate semialdehyde + H+ + NADPH  (cytosol)
   Genes: WP_018924834.1

2. L-serine dehydrogenase, EC 1.1.1.276
   NADP+ + L-Serine <=> 2-Aminomalonate semialdehyde + H+ + NADPH  (cytosol)
   Genes: WP_018924834.1

3. Glycerate kinase, EC 2.7.1.31
   ATP + (R)-Glycerate => D-Glycerate 2-phosphate + ADP + H+  (cytosol)
   Genes: WP_018923433.1

4. Phosphoglycerate dehydrogenase, EC 1.1.1.95
   3-Phospho-D-glycerate + NAD+ => 3-Phosphohydroxypyruvate + H+ + NADH  (cytosol)
   Genes: WP_018922061.1 or WP_018922192.1 or WP_018924899.1

5. Phosphoserine transaminase, EC 2.6.1.52
   3-Phosphohydroxypyruvate + L-Glutamate => 2-Oxoglutarate + O-Phospho-L-serine  (cytosol)
   Genes: WP_018924206.1

6. Phosphoserine phosphatase (L-serine), EC 3.1.3.3
   H2O + O-Phospho-L-serine => Phosphate + L-Serine  (cytosol)
   Genes: WP_018924813.1

7. Glycine hydroxymethyltransferase, reversible, EC 2.1.2.1
   L-Serine + 5,6,7,8-Tetrahydrofolate <=> Glycine + H2O + 5,10-Methylenetetrahydrofolate  (cytosol)
   Genes: WP_026286186.1

8. L-serine deaminase, EC 4.3.1.19
   L-Serine => Ammonium + Pyruvate  (cytosol)
   Genes: WP_018923213.1 or (WP_018922592.1 and WP_018922593.1)

9. D-serine deaminase, EC 4.3.1.18
   D-Serine => Ammonium + Pyruvate  (cytosol)
   Genes: WP_018922816.1

Subsystem: Glycine and Serine Metabolism